# Vancomycin resistance - Agathobacter rectalis ATCC 33656
KEGG pathway ere01502
Organism: Agathobacter rectalis ATCC 33656 (Prokaryotes > Bacteria > Clostridia > Agathobacter)
Projected from a reference pathway through KEGG orthologs, so not all of it need apply to this organism.
Class: Human Diseases > Drug resistance: antimicrobial

Interactions and regulation (reference wiring, genes placed by orthology)
* Key: -> activation, -| inhibition, => induced expression, =| repressed expression, --- binding, -+- dissociation, ..> indirect effect, -/- lost interaction, ... state change.
* Vancomycin is linked to EUBREC_1463 [vanSB]/EUBREC_3506 [vanSC]/EUBREC_3558 [vanSC] (relation type not given)
* EUBREC_1463 [vanSB]/EUBREC_3506 [vanSC]/EUBREC_3558 [vanSC] -> EUBREC_3504 [vanRC]/EUBREC_3559 [vanRC] (phosphorylation)
* EUBREC_3504 [vanRC]/EUBREC_3559 [vanRC] => EUBREC_3108 [vanY]

Genes
* EUBREC_1463: sensor histidine kinase [K18345; EC 2.7.13.3]
* EUBREC_3506: VanS [K18350; EC 2.7.13.3]
* EUBREC_3558: two-component sensor histidine kinase [K18350; EC 2.7.13.3]
* EUBREC_3504: DNA-binding response regulator [K18349]
* EUBREC_3559: DNA-binding response regulator [K18349]
* EUBREC_2937: D-alanine--D-alanine ligase [K01921; EC 6.3.2.4]
* EUBREC_2678: D-ala D-alanine ligase [K01921; EC 6.3.2.4]
* EUBREC_1964: alanine racemase [K01775; EC 5.1.1.1]
* EUBREC_2936: UDP-N-acetylmuramoylalanyl-D-glutamyl-2,6-diaminopimelate--D-alanyl-D-alanyl ligase [K01929; EC 6.3.2.10]
* EUBREC_1319: phospho-N-acetylmuramoyl-pentapeptide-transferase [K01000; EC 2.7.8.13]
* EUBREC_0054: Glycosyltransferase Family 28-like undecaprenyldiphospho-muramoylpentapeptide b-N-acetylglucosaminyltransferases [K02563; EC 2.4.1.227]
* EUBREC_3108: D-alanyl-D-alanine carboxypeptidase [K07260; EC 3.4.17.14]
